Organism: Aspergillus tubingensis CBS 134.48. Proteins placed by automatic annotation (unreviewed entries).

Sub-pathway: D-ribose 5-phosphate from D-ribulose 5-phosphate (non-oxidative stage)
Step 1 of 1: ribose-5-phosphate isomerase (EC 5.3.1.6). Genes: ASPTUDRAFT_30601 (A0A1L9MZQ1)
  aldehydo-D-ribose 5-phosphate = D-ribulose 5-phosphate [RHEA:14657]

Sub-pathway: D-glyceraldehyde 3-phosphate and beta-D-fructose 6-phosphate from D-ribose 5-phosphate and D-xylulose 5-phosphate (non-oxidative stage)
Step 2 of 3: transaldolase (EC 2.2.1.2). Genes: ASPTUDRAFT_125912 (A0A1L9MXU5), ASPTUDRAFT_57642 (A0A1L9MXZ8)
  D-sedoheptulose 7-phosphate + D-glyceraldehyde 3-phosphate = D-erythrose 4-phosphate + beta-D-fructose 6-phosphate [RHEA:17053]

Sub-pathway: D-ribulose 5-phosphate from D-glucose 6-phosphate (oxidative stage)
Step 1 of 3: glucose-6-phosphate dehydrogenase (NADP(+)) (EC 1.1.1.49); glucose-6-phosphate dehydrogenase [NAD(P)(+)] (EC 1.1.1.363). Genes: ASPTUDRAFT_119960 (A0A1L9N999)
  D-glucose 6-phosphate + NADP(+) = 6-phospho-D-glucono-1,5-lactone + NADPH + H(+) [RHEA:15841]
Step 2 of 3: 6-phosphogluconolactonase (EC 3.1.1.31). Genes: ASPTUDRAFT_54034 (A0A1L9NCF9)
  6-phospho-D-glucono-1,5-lactone + H2O = 6-phospho-D-gluconate + H(+) [RHEA:12556]
Step 3 of 3: phosphogluconate dehydrogenase (NADP(+)-dependent, decarboxylating) (EC 1.1.1.44). Genes: ASPTUDRAFT_30718 (A0A1L9N080)
  6-phospho-D-gluconate + NADP(+) = D-ribulose 5-phosphate + CO2 + NADPH [RHEA:10116]

Sub-pathway: D-xylulose 5-phosphate from D-ribulose 5-phosphate (non-oxidative stage)
Step 1 of 1: ribulose-phosphate 3-epimerase (EC 5.1.3.1). Genes: ASPTUDRAFT_135929 (A0A1L9NFJ2)
  D-ribulose 5-phosphate = D-xylulose 5-phosphate [RHEA:13677]

Not placed at a step:
Member: S-methyl-5'-thioadenosine phosphorylase (EC 2.4.2.28). Genes: ASPTUDRAFT_57008 (A0A1L9N160)
  S-methyl-5'-thioadenosine + phosphate = 5-(methylsulfanyl)-alpha-D-ribose 1-phosphate + adenine [RHEA:11852]

Pathway: pentose phosphate pathway (carbohydrate degradation) in Aspergillus tubingensis CBS 134.48.
